Coenzyme A biosynthesis in Thermosulfuriphilus ammonigenes

Class: Cofactor biosynthesis. Proteins placed by automatic annotation (unreviewed entries).

Sub-pathway: CoA from (R)-pantothenate
Step 1 of 5: pantothenate kinase (EC 2.7.1.33). Genes: coaX (G4V39_03575, A0A6G7PZ63)
  (R)-pantothenate + ATP = (R)-4'-phosphopantothenate + ADP + H(+) [RHEA:16373]
Step 3 of 5: phosphopantothenoylcysteine decarboxylase (EC 4.1.1.36); phosphopantothenate--cysteine ligase (CTP) (EC 6.3.2.5). Genes: coaBC (G4V39_01770, A0A6G7PU39)
  N-[(R)-4-phosphopantothenoyl]-L-cysteine + H(+) = (R)-4'-phosphopantetheine + CO2 [RHEA:16793]
  (R)-4'-phosphopantothenate + L-cysteine + CTP = N-[(R)-4-phosphopantothenoyl]-L-cysteine + CMP + diphosphate + H(+) [RHEA:19397]
Step 4 of 5: pantetheine-phosphate adenylyltransferase (EC 2.7.7.3). Genes: coaD (G4V39_05225, A0A6G7PW83)
  (R)-4'-phosphopantetheine + ATP + H(+) = 3'-dephospho-CoA + diphosphate [RHEA:19801]
Step 5 of 5: dephospho-CoA kinase (EC 2.7.1.24). Genes: coaE (G4V39_00630, A0A6G7PTV3)
  3'-dephospho-CoA + ATP = ADP + CoA + H(+) [RHEA:18245]
